Thiosulfate disproportionation III (rhodanese)

Organism: Gossypium raimondii
Source: Plant Reactome R-GRA-1119581; GO: sulfur compound metabolic process (GO:0006790)

Inferred computationally, by protein orthology, from the curated rice pathway; names of forms and residue numbers follow that pathway's proteins.

Part of: Inorganic nutrients metabolism

Steps:

Step 1: thiosulfate+hydrogen cyanide->sulfite+thiocyanate
Reaction: HCN + thiosulfate -> H2SO3 + thiocyanate
Compartment: cytosol
Catalyst: LOC105782773, thiosulfate-cyanide sulfurtransferase activity (EC 2.8.1.1)
Where:
  HCN = hydrogen cyanide
  H2SO3 = sulfurous acid

Genes (1): LOC105782773